A KEGG organism pathway
Organism: Alcaligenes parafaecalis HL2 (Prokaryotes > Bacteria > Betaproteobacteria > Burkholderiales)
Derived from the reference map by orthology, which does not show that the pathway is active here.
Only part of this genome's gene assignments is listed here.

## Reactions
  Phylloquinone => Phylloquinol. Phylloquinone + NADH + H+ <=> Phylloquinol + NAD+ (R03816, EC 1.6.5.2). Catalysed by NAD(P)H dehydrogenase (quinone): wrbA (AB1Z35_17735).
  Menaquinone => Menaquinol. Menaquinone + H+ + NADH <=> Menaquinol + NAD+ (R02964, EC 1.6.5.2). Catalysed by NAD(P)H dehydrogenase (quinone): wrbA.

This pathway is Ubiquinone and other terpenoid-quinone biosynthesis - Alcaligenes parafaecalis HL2.
KEGG pathway apar00130
Class: Metabolism > Metabolism of cofactors and vitamins
